Carbohydrate-active enzymes of one genome, by CAZy family (locus or protein name [GenBank protein]).
Glycoside Hydrolases (GH) in 8 proteins; GlycosylTransferases (GT) in 26 proteins; Carbohydrate Esterases (CE) in 1 proteins; Carbohydrate-Binding Modules (CBM) in 1 proteins

GH3
  NKE59_02500 (NagZ) [XCC58181.1]
GH23
  NKE59_03670 [XCC58400.1]
  NKE59_01260 [XCC57945.1]
  NKE59_06175 [XCC57085.1]
  NKE59_09340 [XCC57668.1]
GH33
  NKE59_06790 [XCC57196.1]
GH102
  NKE59_00755 [XCC57855.1]
GH103
  NKE59_02265 [XCC58134.1]
GT2
  NKE59_01480 [XCC57989.1]
  NKE59_07910 [XCC57410.1]
  NKE59_02605 [XCC58199.1]
  NKE59_07915 [XCC57411.1]
GT4
  NKE59_05610 [XCC56978.1]
  NKE59_06030 [XCC58647.1]
  NKE59_01475 [XCC57988.1]
GT9
  NKE59_07920 [XCC57412.1]
  NKE59_08395 (WaaF) [XCC57499.1]
  NKE59_03010 [XCC58274.1]
  NKE59_01505 (WaaC) [XCC57993.1]
GT19
  NKE59_02925 (LpxB) [XCC58258.1]
GT28
  NKE59_00845 (MurG) [XCC57871.1]
GT30
  NKE59_08280 [XCC57477.1]
GT41
  NKE59_00595 [XCC57826.1]
  NKE59_08415 [XCC57503.1]
  NKE59_00600 [XCC57827.1]
GT51
  NKE59_01105 (MtgA) [XCC57915.1]
  NKE59_00455 [XCC57799.1]
GT83
  NKE59_02615 [XCC58201.1]
GT102
  NKE59_09535 [XCC57704.1]
GT104
  NKE59_02510 (EarP) [XCC58183.1]
GT119
  NKE59_09470 (RodA) [XCC57693.1]
  NKE59_00840 (FtsW) [XCC57870.1]
GT121
  NKE59_01470 [XCC57987.1]
GTnc
  NKE59_06795 [XCC57197.1]
CE11
  NKE59_00880 (LpxC) [XCC57877.1]
CBM50
  NKE59_03770 [XCC58418.1]

This is Polynucleobacter sp. UK-FUSCHL-C3.